Bacterial invasion of epithelial cells - Fopius arisanus
KEGG pathway fas05100
Organism: Fopius arisanus (Eukaryotes > Animals > Insects > Hymenoptera)
Genes are placed on KEGG's reference pathway by orthology. The organism may not use every step.
Class: Human Diseases > Infectious disease: bacterial

[Interactions and regulation (reference wiring, genes placed by orthology)]
arm is linked to alpha-Cat (relation type not given).
Src64B activates Fak.
mys/105271828 [ITGB1] activates Ilk.
Pi3K21B/Pi3K92E activates Cdc42.
Crk activates mbc.
mbc activates RhoL/Rac1/Mtl.
Ced-12 activates mbc.
Arp2 group (Arp2, Arp3, Arpc5, Arpc4, Arpc3A, Arpc1, Arpc2) activates Arp1/105263314 [ACTB_G1].
Rho1 activates Arp1/105263314 [ACTB_G1].
Vinc activates Arp1/105263314 [ACTB_G1].

[Genes]
arm (105270373): armadillo segment polarity protein isoform X1 [K02105]
alpha-Cat (105271305): catenin alpha [K05691]
Pi3K21B (105268850): uncharacterized protein LOC105268850 [K02649]
Pi3K92E (105267019): phosphatidylinositol 4,5-bisphosphate 3-kinase catalytic subunit delta isoform [K00922; EC 2.7.1.153]
Crk (105263809): adapter molecule Crk [K04438]
mbc (105263025): dedicator of cytokinesis protein 1 isoform X1 [K13708]
Cdc42 (105273302): cdc42 homolog [K04393]
RhoL (105264457): ras-like GTP-binding protein RhoL [K04392]
Rac1 (105267256): ras-related protein Rac1 [K04392]
Mtl (105269479): ras-related C3 botulinum toxin substrate 1 [K04392]
Arp2 (105268888): actin-related protein 2 isoform X1 [K17260]
Arp3 (105274026): actin-related protein 3 [K18584]
Arpc1 (105267220): actin-related protein 2/3 complex subunit 1A [K05757]
Arpc2 (105274195): probable actin-related protein 2/3 complex subunit 2 [K05758]
Arpc3A (105270076): actin-related protein 2/3 complex subunit 3 [K05756]
Arpc4 (105264207): actin-related protein 2/3 complex subunit 4 [K05755]
Arpc5 (105271745): actin-related protein 2/3 complex subunit 5 [K05754]
105263314: actin, clone 403-like [K05692]
Arp1 (105265531): actin-5C [K05692]
Septin1 (105268763): septin-1-like [K16942]
Septin2 (105264387): septin-2-like [K16939]
Cbl (105269708): E3 ubiquitin-protein ligase CBL-B isoform X1 [K04707; EC 2.3.2.27]
Shc (105273941): SHC-transforming protein 1 [K06279]
shi (105268339): dynamin isoform X1 [K01528; EC 3.6.5.5]
Chc (105263289): clathrin heavy chain [K04646]
105263414: caveolin-3-like [K12959]
Src64B (105270179): tyrosine-protein kinase Src64B [K05704; EC 2.7.10.2]
Fak (105272081): focal adhesion kinase 1 isoform X1 [K05725; EC 2.7.10.2]
mys (105269233): integrin beta-PS [K05719]
105271828: integrin beta-PS-like [K05719]
Ilk (105273336): integrin-linked protein kinase [K06272; EC 2.7.11.1]
PolZ2 (105267871): uncharacterized protein LOC105267871 isoform X1 [K13728]
Ced-12 (105265204): engulfment and cell motility protein 1 [K12366]
Rho1 (105273622): ras-like GTP-binding protein Rho1 isoform X1 [K04513]
Vinc (105271806): vinculin isoform X1 [K05700]
